Vesicle trafficking > exocytic trafficking
Coffea canephora, MapMan bin assignment (PLAZA 5.0)

Identifier: 22.5
Parent bin: Vesicle trafficking
Child terms with annotated genes: Vesicle trafficking > exocytic trafficking > Exocyst complex (29); Vesicle trafficking > exocytic trafficking > exocytosis regulation (7); Vesicle trafficking > exocytic trafficking > secretory vesicle trafficking (5)

Vesicle trafficking > exocytic trafficking > Exocyst complex (29):
Cc04_g01200, Cc08_g01740, Cc10_g03540, Cc02_g09460, Cc10_g14750, Cc04_g01210, Cc04_g01100, Cc07_g01050, Cc08_g06410, Cc11_g17370, Cc01_g12160, Cc04_g00400, Cc00_g01590, Cc05_g16360, Cc01_g18000, Cc10_g06190, Cc06_g20210, Cc01_g21000, Cc04_g00360, Cc01_g14880, Cc00_g30250, Cc04_g01180, Cc10_g05030, Cc06_g06480, Cc09_g06340,
Cc11_g13780, Cc07_g04210, Cc06_g03160, Cc00_g13990

Vesicle trafficking > exocytic trafficking > exocytosis regulation (7):
Cc02_g12680 Cc02_g32270 Cc04_g05950 Cc04_g07270 Cc07_g10240 Cc08_g03950 Cc11_g15140

Vesicle trafficking > exocytic trafficking > secretory vesicle trafficking (5):
Cc06_g06410, Cc06_g17430, Cc02_g33510, Cc06_g13310, Cc02_g35110
